L-serine biosynthesis in Pseudotamlana haliotis

Class: Amino-acid biosynthesis. Proteins placed by automatic annotation (unreviewed entries).

Sub-pathway: L-serine from 3-phospho-D-glycerate
Step 2 of 3: phosphoserine transaminase (EC 2.6.1.52). Genes: serC (F6U93_05220, A0A6N6MGZ8)
  O-phospho-L-serine + 2-oxoglutarate = 3-phosphooxypyruvate + L-glutamate [RHEA:14329]
  4-(phosphooxy)-L-threonine + 2-oxoglutarate = (R)-3-hydroxy-2-oxo-4-phosphooxybutanoate + L-glutamate [RHEA:16573]
